Organism: Cajanus Cajan
Source: PigeonpeaCyc enzyme list, placed on PMN pathways by enzyme name (computationally predicted pathway/genome database)

Steps:
1. (2S)-naringenin + NADPH + H+ => apiforol + NADP+ (EC 1.1.1.234)
   no enzyme is linked to this step in the database
2. apiforol + 2-oxoglutarate + dioxygen => apigeninidin + succinate + CO2 + 2 H2O (EC 1.14.20.-)
   no enzyme is linked to this step in the database
3. UDP-α-D-glucose + apigeninidin => apigeninidin 5-O-glucoside + UDP + H+ (EC 2.4.1.-)
   enzyme: apigeninidin 5-O-glucosyltransferase, encoded by CAJAN_14922.1

Genes (1): CAJAN_14922.1

The pathway described above is: apigeninidin 5-O-glucoside biosynthesis

Identifier: PWY-7253
Pathway class: Anthocyanin Biosynthesis
Linked pathways: (2S)-naringenin -> luteolin biosynthesis
Expected taxonomic range: Viridiplantae
Expected taxonomic range: Viridiplantae
References: PMID 11402179, 15944692, 16832053, 12667486, 20458497

Summary (from the reference record of this pathway):
Anthocyanins can be divided in two groups, the common 3-hydroxyanthocyanins which bear a hydroxyl group at the 3-position of the C-ring and the rare 3-deoxyanthocyanidins which are lacking this hydroxyl group. 3-Deoxyanthocyanidins are found mostly in mosses and ferns and have been reported in higher plants especially in the New World angiosperm families Gesneriaceae and Bignoniaceae and some members of the Poaceae such as maize, sorghum and sugarcane. In the highly developed Gesneriaceae species the 3-deoxyanthocyanidins are mostly involved in providing orange-red to scarlet flower colors which have been discussed as attractants for bird pollinators. In addition, they are known to be induced as phytoalexins in response to pathogenic attacks in apple and sorghum [PMID 12667486]. The occurrence of the 3-deoxyanthocyanidins apigeninidin (this pathway) and luteolinidin has been reported from petals of Sinningia cardinalis and silk tissue of maize. Both 3-deoxyanthocyanidins are precursors to the corresponding 5-O-glucosides, i.e. apigeninidin 5-O-glucoside (this pathway) and luteolinidin 5-O-glucoside (see luteolinidin 5-O-glucoside biosynthesis) and the polymerized phlobaphenes in maize [PMID 11402179]. The first committed step of the pathway is the reduction of the respective flavanones forming flavan 4-ols. The structures of the flavan 4-ols have been questioned and a retrodihydrochalcone structure (2,4,4',6-tetrahydroxydihydrochalcone) proposed instead. However, further research is needed to address this question in more detail. Naringenin is the flavanone that starts the apigeninidin 5-O-glucoside biosynthesis. The flavanone 4-reductase catalyzing this reaction has been purified and characterized from Sinningia and maize. It could be demonstrated that the enzyme had a dual activity as it also accepted dihydroflavonols, hence acted as dihydroflavonol 4-reductase (DFR)/flavanone 4-reductase (FNR). The formation of 3-deoxyanthocyanins is influenced by the activity of the flavonoid 3-hydroxylase (F3H), an enzyme involved in the formation of 3-hydroxyanthocyanins, which also competes for the available flavanones. Is the F3H inhibited, e.g in prohexadione-calcium treated Malus [PMID 12667486] or naturally absent or suppressed in certain genotypes the flavanone 4-reductase directs the substrate flow towards the 3-deoxyanthocyanin biosynthesis as no flavan-3,4-diols are available for the dihydroflavonol 4-reductase to act on. The specific anthocyanidin synthase activity which converts the flavanones (here apiforol) to the 3-deoxyanthocyanidins, i.e. apigeninidin has been shown to be expressed in petals of Sinningia but has not yet been purified and characterized. The final step in the pathway is the formation of the 5-O-glucosides which is catalyzed by the 3-deoxyanthocyanin 5-Oglucosyltransferase. This enzyme has been identified and biochemically characterized in petals of Sinningia cardinalis and shown to be very specific for the 3-deoxyanthocyanidins luteolinidin and apigeninidin (this pathway) because it did not accept any other flavonoid substrates (flavonols, flavones, flavanones, 3-hydroxyanthocyanidins) [PMID 20458497]. It has been classified as an UGT88 enzyme, a phylogenetic clade which involves anthocyanidin 5,3-O-glycosyltransferase (see rose anthocyanin biosynthesis I (via cyanidin 5-O-β-D-glucoside)) [PMID 15944692] and chalcone 4'-O-glucosyltransferase (see aurone biosynthesis) [PMID 16832053].
